Organism: Franconibacter pulveris. Proteins placed by automatic annotation (unreviewed entries).

Sub-pathway: acetyl-CoA from acetate
Step 1 of 2: acetate kinase (EC 2.7.2.1). Genes: ackA (ACH50_17710, A0A0J8VJ32)
  acetate + ATP = acetyl phosphate + ADP [RHEA:11352]
Step 2 of 2: phosphate acetyltransferase (EC 2.3.1.8). Genes: ACH50_17715 (A0A0J8VHZ8)
  acetyl-CoA + phosphate = acetyl phosphate + CoA [RHEA:19521]

Pathway: acetyl-CoA biosynthesis (metabolic intermediate biosynthesis) in Franconibacter pulveris.
